superpathway of chorismate metabolism in Lentilactobacillus kisonensis DSM 19906 = JCM 15041
Subsystem of Lactobacillus kisonensis DSM 19906 = JCM 15041 (Tjmoutinho/Lactobacillus), a genome-scale metabolic model of Lentilactobacillus kisonensis DSM 19906 = JCM 15041. It holds 3 reactions and 3 genes.
The model file names no subsystems; reactions are grouped by the subsystem or pathway that their identifiers have in BiGG, VMH, KEGG or MetaCyc, so a group may be only a fragment of its pathway.

1. GTP 7,8-8,9-dihydrolase (rxn00299_c), EC 3.5.4.16
   H2O + GTP → Formate + H+ + 7,8-Dihydroneopterin 3'-triphosphate  (cytosol)
   Genes: 1423766_._3_._peg_._163 or (1423766_._3_._peg_._426 or 1423766_._3_._peg_._427)

2. 1,4-dihydroxy-2-naphthoate octaprenyltransferase (rxn08333_c), EC 2.5.1.74
   1-4-Dihydroxy-2-naphthoate + Farnesylfarnesylgeraniol → CO2 + PPi + 2-Demethylmenaquinol 8  (cytosol)

3. S-adenosylmethione:2-demthylmenaquinole methyltransferase (menaquinone 8) (rxn08130_c), EC 2.1.1.163
   S-Adenosyl-L-methionine + 2-Demethylmenaquinol 8 → S-Adenosyl-homocysteine + H+ + Menaquinol 8  (cytosol)